Peptidoglycan biosynthesis in Enterobacter cloacae subsp. cloacae ATCC 13047

Class: Cell wall biogenesis. Proteins placed by automatic annotation (unreviewed entries).

Member: D-alanine--D-alanine ligase (EC 6.3.2.4). Genes: ddl (ECL_00889, A0A0H3CIQ4), ddl (ECL_01137, A0A0H3CJF6)
  2 D-alanine + ATP = D-alanyl-D-alanine + ADP + phosphate + H(+) [RHEA:11224]
Member: UDP-N-acetylmuramate dehydrogenase (EC 1.3.1.98). Genes: murB (ECL_04946, A0A0H3CT79)
  UDP-N-acetyl-alpha-D-muramate + NADP(+) = UDP-N-acetyl-3-O-(1-carboxyvinyl)-alpha-D-glucosamine + NADPH + H(+) [RHEA:12248]
Member: glutamate racemase (EC 5.1.1.3). Genes: murI (ECL_05020, A0A0H3CSG9)
  L-glutamate = D-glutamate [RHEA:12813]
Member: UDP-N-acetylmuramoyl-L-alanine--D-glutamate ligase (EC 6.3.2.9). Genes: murD (ECL_00885, A0A0H3CEZ4)
  UDP-N-acetyl-alpha-D-muramoyl-L-alanine + D-glutamate + ATP = UDP-N-acetyl-alpha-D-muramoyl-L-alanyl-D-glutamate + ADP + phosphate + H(+) [RHEA:16429]
Member: UDP-N-acetylmuramate--L-alanine ligase (EC 6.3.2.8). Genes: murC (ECL_00888, A0A0H3CH20)
  UDP-N-acetyl-alpha-D-muramate + L-alanine + ATP = UDP-N-acetyl-alpha-D-muramoyl-L-alanine + ADP + phosphate + H(+) [RHEA:23372]
Member: UDP-N-acetylmuramoyl-L-alanyl-D-glutamate--2,6-diaminopimelate ligase (EC 6.3.2.13). Genes: murE (ECL_00882, A0A0H3CGM6)
  UDP-N-acetyl-alpha-D-muramoyl-L-alanyl-D-glutamate + meso-2,6-diaminopimelate + ATP = UDP-N-acetyl-alpha-D-muramoyl-L-alanyl-gamma-D-glutamyl-meso-2,6-diaminopimelate + ADP + phosphate + H(+) [RHEA:23676]
Member: peptidoglycan glycosyltransferase (EC 2.4.99.28). Genes: ftsW (ECL_00886, A0A0H3CFM8), ECL_00953 (A0A0H3CHA5), mrdB (ECL_03061, A0A0H3CMQ0), ECL_03865 (A0A0H3CP72), ECL_04759 (A0A0H3CQN5), mtgA (ECL_04589, A0A0H3CS90)
  [GlcNAc-(1->4)-Mur2Ac(oyl-L-Ala-gamma-D-Glu-L-Lys-D-Ala-D-Ala)](n)-di-trans,octa-cis-undecaprenyl diphosphate + beta-D-GlcNAc-(1->4)-Mur2Ac(oyl-L-Ala-gamma-D-Glu-L-Lys-D-Ala-D-Ala)-di-trans,octa-cis-undecaprenyl diphosphate = [GlcNAc-(1->4)-Mur2Ac(oyl-L-Ala-gamma-D-Glu-L-Lys-D-Ala-D-Ala)](n+1)-di-trans,octa-cis-undecaprenyl diphosphate + di-trans,octa-cis-undecaprenyl diphosphate + H(+) [RHEA:23708]
Member: UDP-N-acetylmuramoyl-tripeptide--D-alanyl-D-alanine ligase (EC 6.3.2.10). Genes: murF (ECL_00883, A0A0H3CH14)
  D-alanyl-D-alanine + UDP-N-acetyl-alpha-D-muramoyl-L-alanyl-gamma-D-glutamyl-meso-2,6-diaminopimelate + ATP = UDP-N-acetyl-alpha-D-muramoyl-L-alanyl-gamma-D-glutamyl-meso-2,6-diaminopimeloyl-D-alanyl-D-alanine + ADP + phosphate + H(+) [RHEA:28374]
Member: phospho-N-acetylmuramoyl-pentapeptide-transferase (EC 2.7.8.13). Genes: mraY (ECL_00884, A0A0H3CIP8)
  UDP-N-acetyl-alpha-D-muramoyl-L-alanyl-gamma-D-glutamyl-meso-2,6-diaminopimeloyl-D-alanyl-D-alanine + di-trans,octa-cis-undecaprenyl phosphate = di-trans,octa-cis-undecaprenyl diphospho-N-acetyl-alpha-D-muramoyl-L-alanyl-D-glutamyl-meso-2,6-diaminopimeloyl-D-alanyl-D-alanine + UMP [RHEA:28386]
Member: undecaprenyldiphospho-muramoylpentapeptide beta-N-acetylglucosaminyltransferase (EC 2.4.1.227). Genes: murG (ECL_00887, A0A0H3CGN1)
  di-trans,octa-cis-undecaprenyl diphospho-N-acetyl-alpha-D-muramoyl-L-alanyl-D-glutamyl-meso-2,6-diaminopimeloyl-D-alanyl-D-alanine + UDP-N-acetyl-alpha-D-glucosamine = di-trans,octa-cis-undecaprenyl diphospho-[N-acetyl-alpha-D-glucosaminyl-(1->4)]-N-acetyl-alpha-D-muramoyl-L-alanyl-D-glutamyl-meso-2,6-diaminopimeloyl-D-alanyl-D-alanine + UDP + H(+) [RHEA:31227]
Other members. Genes: ftsI (ECL_00881, A0A0H3CFM3), ECL_01056 (A0A0H3CHJ3), ftsI (ECL_01481, A0A0H3CID8), ECL_02904 (A0A0H3CKM3), ECL_02364 (A0A0H3CL51), ECL_02523 (A0A0H3CL92), mviN (ECL_02569, A0A0H3CLR5), ECL_03334 (A0A0H3CLW0), mrdA (ECL_03060, A0A0H3CLX2), ECL_02879 (A0A0H3CML5), ECL_03325 (A0A0H3CMM4), ECL_02728 (A0A0H3CNY0), ECL_03063 (A0A0H3CQ15)
